Pathway: Aminobenzoate degradation - Bacillus arachidis
KEGG pathway bard00627
Organism: Bacillus arachidis (Prokaryotes > Bacteria > Bacilli > Bacillus)
Projected from a reference pathway through KEGG orthologs, so not all of it need apply to this organism.
Class: Metabolism > Xenobiotics biodegradation and metabolism

## Reactions
* Parathion => Paraoxon. Parathion + [Reduced NADPH---hemoprotein reductase] + Oxygen <=> Paraoxon + [Oxidized NADPH---hemoprotein reductase] + Sulfur + H2O (R05259, EC 1.14.14.1). Catalysed by cytochrome P450 / NADPH-cytochrome P450 reductase: QRY57_17385.
* Benzamide => Benzoate. Benzamide + H2O <=> Benzoate + Ammonia (R05590, EC 3.5.1.4). Catalysed by amidase: QRY57_11530.
* 3-Hydroxy-5-oxohexanoate => 3-Hydroxy-5-oxohexanoyl-CoA. 3-Hydroxy-5-oxohexanoate + Acetyl-CoA <=> 3-Hydroxy-5-oxohexanoyl-CoA + Acetate (R07832, EC 2.8.3.8). Catalysed by acetate CoA/acetoacetate CoA-transferase alpha subunit: QRY57_12750.

## Compounds on the reference map, across all species
Catechol; Anthranilate; Phenol; 4-Hydroxybenzoate; Benzoate; 2,3-Dihydroxybenzoate; 3,4-Dihydroxybenzoate; Benzaldehyde; Aniline; p-Benzoquinone; Benzoyl-CoA; Hydroquinone; 4-Aminobenzoate; 3-Hydroxyanthranilate; 4-Hydroxybenzaldehyde; 4-Hydroxy-3-methoxy-benzaldehyde; 4-Nitrophenol; Crotonoyl-CoA; 1,2,3-Trihydroxybenzene; (S)-3-Hydroxybutanoyl-CoA; Gallate; o-Methoxyphenol; (R)-Mandelate; (S)-Mandelate; 2-Aminophenol; alpha-Oxo-benzeneacetic acid; Phloroglucinol; 2-Maleylacetate; 4-Nitrocatechol; Anthraniloyl-CoA; 4-Hydroxyaniline; Hydroxylaminobenzene; Phenolic phosphate; Benzene-1,2,4-triol; 4-Hydroxybenzoyl-CoA; (S)-4-Hydroxymandelate; 4-Nitrophenyl phosphate; 4-Hydroxyphenylglyoxylate; 2-Pyrone-4,6-dicarboxylate; 2-Aminomuconate semialdehyde; (1E)-4-Oxobut-1-ene-1,2,4-tricarboxylate; 4-Carboxy-2-hydroxymuconate semialdehyde; 2-Amino-5-oxocyclohex-1-enecarbonyl-CoA; 3-O-Methylgallate; Benzoyl phosphate; Vanillyl alcohol; 4-Aminobenzenesulfonate; Terephthalate; Parathion; Aminoparathion; Paraoxon; Diethylthiophosphoric acid; Diethylphosphoric acid; Vanillate; 4-Carboxy-4'-sulfoazobenzene; 4-Sulfocatechol; 3-Sulfomuconate; 4-Sulfolactone; Dihydrophloroglucinol; Nitrobenzene; Nitrosobenzene; 2-Hydroxy-1,4-benzoquinone; (R)-Mandelamide; 1,4-Cyclohexanedione; Benzonitrile; Benzamide; Syringic acid; 3-Nitrophenol; 3-Hydroxyaminophenol; Aminohydroquinone; Phenylboronic acid; o-Nitrobenzoate; o-Hydroxylaminobenzoate; Cyclopropanecarboxylate; Cyclopropanecarboxyl-CoA; 3-Hydroxy-5-oxohexanoate; 3-Hydroxy-5-oxohexanoyl-CoA; Thiobenzamide; Thiobenzamide S-oxide; Thiobenzamide S,S-dioxide; 5-Carboxyvanillic acid; 4-Carboxy-2-hydroxy-6-methoxy-6-oxohexa-2,4-dienoate; 5,5'-Dehydrodivanillate; 2,2',3-Trihydroxy-3'-methoxy-5,5'-dicarboxybiphenyl; 4-[2-(5-Carboxy-2-hydroxy-3-methoxyphenyl)-2-oxoethylidene]-2-hydroxy-2-pentenedioate; 4-Aminocatechol

## Related pathways
* Chlorocyclohexane and chlorobenzene degradation; Benzoate degradation; Tryptophan metabolism
